Organism: Amborella trichopoda
Source: MapMan bin assignment (PLAZA 5.0)

Genes assigned to this bin (1):
- ATR0743G183

MapMan bin: Coenzyme metabolism > FMN/FAD biosynthesis > lumazine synthase (RibE)
Identifier: 7.10.7
Parent bin: Coenzyme metabolism > FMN/FAD biosynthesis
